L-aspartate degradation I

Organism: Citrus sinensis
Source: SweetorangeCyc enzyme list, placed on PMN pathways by enzyme name (computationally predicted pathway/genome database)

Reaction steps:
1. L-aspartate + 2-oxoglutarate <=> oxaloacetate + L-glutamate (EC 2.6.1.1; ASPAMINOTRANS-RXN)
   enzyme: aspartate transaminase, encoded by ORANGE1.1G012238M.G, ORANGE1.1G012095M.G, ORANGE1.1G047180M.G, ORANGE1.1G013839M.G, ORANGE1.1G023599M.G, ORANGE1.1G042911M.G, ORANGE1.1G018820M.G, ORANGE1.1G015435M.G

Genes (8): ORANGE1.1G012238M.G, ORANGE1.1G012095M.G, ORANGE1.1G047180M.G, ORANGE1.1G013839M.G, ORANGE1.1G023599M.G, ORANGE1.1G042911M.G, ORANGE1.1G018820M.G, ORANGE1.1G015435M.G

Identifier: ASPARTATE-DEG1-PWY
Pathway class: L-aspartate Degradation
Evidence in the reference record: computational

Summary (from the reference record of this pathway):
In prokaryotes and eukaryotes the four-carbon amino acid aspartate is converted to the corresponding keto acid oxaloacetate by transamination using α-ketoglutarate as acceptor of the amino group. This reversible reaction also biosynthesizes aspartate (see pathway L-aspartate biosynthesis). Oxaloacetate is a tricarboxylic acid (TCA) cycle intermediate, as shown in the pathway link. Oxaloacetate can also be converted by phosphoenolpyruvate carboxykinase to phosphoenolpyruvate for use in gluconeogenesis (see pathway gluconeogenesis I). Aspartate is therefore a link between amino acid and carbohydrate metabolism. In addition, aspartate is a precursor for the biosynthesis of many other compounds including lysine, threonine, methionine and NAD+ (see aspartate superpathway and L-aspartate biosynthesis).

There are also several other routes for aspartate degradation. In mammals and most land vertebrates, aspartate can be degraded by entering the urea cycle at the point of citrulline, and is ultimately converted to fumarate (see pathway urea cycle). In another eukaryotic route, aspartate is degraded to malate as part of the reversible malate-aspartate shuttle found in liver, heart and kidney. This is one of several shuttle mechanisms used to transfer electrons from cytosolic NADH produced by glycolysis into the mitochondrion, because NADH itself cannot cross the inner mitochondrial membrane (see pathway L-aspartate degradation II). In prokaryotes, aspartate can be degraded to fumarate by aspartate ammonia-lyase (see pathway L-glutamate degradation II). [Voet04] [Gottschalk86] [Salway04a]
